Dio2
Organism: Rattus norvegicus (translated from human by orthology)
Identifier: P70551
Protein name: Type II iodothyronine deiodinase

Regulation collected from pathway and interaction resources:
A0A8I5YBM5 inhibits Dio2 [SIGNOR; PMID 29892818]
Ube2j1 inhibits Dio2 [SIGNOR; PMID 29892818]
Creb1 (Cyclic AMP-responsive element-binding protein 1) induces transcription of Dio2 [DoRothEA-A, ExTRI, HOCOMOCO, NTNU.Curated, PAZAR, RegNetwork, TRED, DoRothEA confidence A; PMID 12082130, 21704117]
A6K6Z2 induces transcription of Dio2 [SIGNOR; PMID 20978344]
Ctnnb1 induces transcription of Dio2 [TFactS; PMID 12782598]
Gata2 (Endothelial transcription factor GATA-2) induces transcription of Dio2 [PAZAR, Pavlidis2021, ReMap, DoRothEA confidence B; PMID 26571013]
Rbpj represses transcription of Dio2 [TFactS; PMID 15979417]
Tbp regulates transcription of Dio2 [JASPAR, PAZAR, DoRothEA confidence C; PMID 12082130]
Binding partners, no direction known: Marchf6 [BioGRID, Lit-BM-17; PMID 19651899, 25074266]; Ube2g1 [BioGRID, HINT, Lit-BM-17; PMID 12933904, 17452445]; Usp33 [HINT, HPRD, Lit-BM-17; PMID 12865408, 17452445, 24196352]; Wsb1 [HINT, Lit-BM-17; PMID 15965468, 17452445, 25074266]